Organism: Triticum dicoccoides
Source: MapMan bin assignment (PLAZA 5.0)

Component SF3A1 (4):
- LOC119275798 (probable splicing factor 3A subunit 1)
- LOC119279512 (probable splicing factor 3A subunit 1)
- TRIDC3AG071520
- TRIDC3BG081790

Component SF3A2 (2):
- TRIDC4AG012130
- TRIDC4BG038270

Component SF3A3 (4):
LOC119276748, LOC119331076, LOC119268800, TRIDC7BG037510

MapMan bin: RNA processing > pre-mRNA splicing > U2-type-intron-specific major spliceosome > U2 small nuclear ribonucleoprotein particle (snRNP) > splicing factor 3A complex
Identifier: 16.2.1.2.3
Parent bin: RNA processing > pre-mRNA splicing > U2-type-intron-specific major spliceosome > U2 small nuclear ribonucleoprotein particle (snRNP)
Child terms with annotated genes: RNA processing > pre-mRNA splicing > U2-type-intron-specific major spliceosome > U2 small nuclear ribonucleoprotein particle (snRNP) > splicing factor 3A complex > component SF3A1 (4); RNA processing > pre-mRNA splicing > U2-type-intron-specific major spliceosome > U2 small nuclear ribonucleoprotein particle (snRNP) > splicing factor 3A complex > component SF3A2 (2); RNA processing > pre-mRNA splicing > U2-type-intron-specific major spliceosome > U2 small nuclear ribonucleoprotein particle (snRNP) > splicing factor 3A complex > component SF3A3 (4)
